Cornified envelope formation - Chelonoidis abingdonii (Abingdon island giant tortoise)
KEGG pathway cabi04382
Organism: Chelonoidis abingdonii (Abingdon island giant tortoise) (Eukaryotes > Animals > Reptiles > Testudines)
Derived from the reference map by orthology, which does not show that the pathway is active here.
Class: Organismal Systems > Development and regeneration

## Interactions and regulation (reference wiring, genes placed by orthology)
  Key: -> activation, -| inhibition, => induced expression, =| repressed expression, --- binding, -+- dissociation, ..> indirect effect, -/- lost interaction, ... state change.
  Ultra-long-chain omega-hydroxy fatty acid --- DSG2/116824001 [DSG4]

## Genes
  SPTLC1 (116828376): serine palmitoyltransferase 1 isoform X1 [K00654; EC 2.3.1.50]
  SPTLC3 (116830400): serine palmitoyltransferase 3 [K00654; EC 2.3.1.50]
  SPTLC2 (116837477): serine palmitoyltransferase 2 isoform X1 [K00654; EC 2.3.1.50]
  UGCG (116815323): LOW QUALITY PROTEIN: ceramide glucosyltransferase [K00720; EC 2.4.1.80]
  GBA1 (116817238): lysosomal acid glucosylceramidase isoform X1 [K01201; EC 3.2.1.45]
  FURIN (116833015): furin isoform X2 [K01349; EC 3.4.21.75]
  CAPN11 (116819055): calpain-11 [K01367; EC 3.4.22.52]
  CAPN1 (116838779): calpain-1 catalytic subunit isoform X2 [K01367; EC 3.4.22.52]
  BLMH (116829762): bleomycin hydrolase [K01372; EC 3.4.22.40]
  116828975: protein-arginine deiminase type-2-like [K01481; EC 3.5.3.15]
  116828980: protein-arginine deiminase type-3-like [K01481; EC 3.5.3.15]
  116829001: protein-arginine deiminase type-3-like isoform X1 [K01481; EC 3.5.3.15]
  HAL (116829625): histidine ammonia-lyase [K01745; EC 4.3.1.3]
  PPP2R1A (116838268): serine/threonine-protein phosphatase 2A 65 kDa regulatory subunit A alpha isoform isoform X1 [K03456]
  PPP2R2C (116831742): protein phosphatase 2, regulatory subunit B, gamma isoform X1 [K04354]
  PPP2R2A (116833686): serine/threonine-protein phosphatase 2A 55 kDa regulatory subunit B alpha isoform isoform X1 [K04354]
  PPP2R2D (116836220): serine/threonine-protein phosphatase 2A 55 kDa regulatory subunit B delta isoform isoform X1 [K04354]
  PPP2R2B (116837237): serine/threonine-protein phosphatase 2A 55 kDa regulatory subunit B beta isoform isoform X1 [K04354]
  PPP2CB (116834470): serine/threonine-protein phosphatase 2A catalytic subunit beta isoform [K04382; EC 3.1.3.16]
  KDSR (116832014): 3-ketodihydrosphingosine reductase isoform X1 [K04708; EC 1.1.1.102]
  TGM1 (116839044): protein-glutamine gamma-glutamyltransferase K [K05619; EC 2.3.2.13]
  116833818: protein-glutamine gamma-glutamyltransferase E-like [K05620; EC 2.3.2.13]
  116826142: protein-glutamine gamma-glutamyltransferase 5-like [K05622; EC 2.3.2.13]
  ABCA12 (116839408): ATP-binding cassette sub-family A member 12 [K05646]
  TJP1 (116824426): tight junction protein ZO-1 isoform X1 [K05701]
  116814572: claudin [K06087]
  116815960: claudin [K06087]
  116817599: claudin [K06087]
  CLDN19 (116817601): claudin-19 [K06087]
  116818726: claudin [K06087]
  116818749: claudin [K06087]
  CLDN4 (116818750): claudin-4 [K06087]
  CLDN20 (116819955): claudin-20 [K06087]
  CLDN2 (116820009): claudin-2 [K06087]
  CLDN18 (116820162): claudin-18 [K06087]
  CLDN5 (116822917): claudin-5 [K06087]
  CLDN1 (116823028): claudin-1 [K06087]
  CLDN16 (116823051): claudin-16 [K06087]
  116824452: claudin [K06087]
  116824455: claudin [K06087]
  116824467: claudin [K06087]
  116825255: claudin [K06087]
  CLDN11 (116826748): claudin-11 [K06087]
  CLDN10 (116827446): claudin-10 [K06087]
  CLDN14 (116830379): claudin-14 [K06087]
  CLDN23 (116830440): claudin-23 [K06087]
  CLDN25 (116834192): claudin [K06087]
  CLDN12 (116835351): claudin-12 [K06087]
  116835436: claudin [K06087]
  116835437: claudin [K06087]
  CLDN15 (116836053): claudin-15 [K06087]
  116837990: claudin [K06087]
  CLDN7 (116839181): claudin-7 [K06087]
  116840203: claudin [K06087]
  OCLN (116818561): occludin isoform X1 [K06088]
  116834179: occludin [K06088]
  COL4A2 (116824442): collagen alpha-2(IV) chain [K06237]
  COL4A1 (116824443): collagen alpha-1(IV) chain [K06237]
  COL4A5 (116829396): collagen alpha-5(IV) chain isoform X1 [K06237]
  COL4A6 (116829410): collagen alpha-6(IV) chain [K06237]
  COL4A4 (116829824): collagen alpha-4(IV) chain isoform X1 [K06237]
  COL4A3 (116829825): collagen alpha-3(IV) chain [K06237]
  LAMA3 (116834008): laminin, alpha 3/5 [K06240]
  LAMA5 (116837688): laminin, alpha 3/5 [K06240]
  LAMB3 (116832979): laminin, beta 3 [K06244]
  LAMC2 (116824275): laminin, gamma 2 [K06246]
  ITGA6 (116830729): integrin alpha-6 isoform X1 [K06485]
  ITGB4 (116832254): integrin beta-4 isoform X1 [K06525]
  DSG2 (116827620): desmoglein-2 [K07597]
  116824001: desmoglein 4 [K07599]
  COL17A1 (116828108): collagen type XVII alpha [K07603]
  KRT18 (116828506): keratin, type I cytoskeletal 18 [K07604]
  116829889: keratin, type I cytoskeletal 19-like [K07604]
  KRT23 (116829892): keratin, type I cytoskeletal 23 [K07604]
  116839433: keratin, type I cytoskeletal 13 [K07604]
  116821753: LOW QUALITY PROTEIN: suppressor of tumorigenicity 14 protein-like [K08670; EC 3.4.21.109]
  ST14 (116837763): suppressor of tumorigenicity 14 protein isoform X1 [K08670; EC 3.4.21.109]
  PCSK6 (116816631): proprotein convertase subtilisin/kexin type 6 [K08672; EC 3.4.21.-]
  116830887: bifunctional epoxide hydrolase 2-like [K08726; EC 3.3.2.10, 3.1.3.76]
  116837371: bifunctional epoxide hydrolase 2-like [K08726; EC 3.3.2.10, 3.1.3.76]
  SLC27A1 (116830532): solute carrier family 27 (fatty acid transporter), member 1/4 [K08745; EC 6.2.1.-]
  SLC27A4 (116835182): solute carrier family 27 (fatty acid transporter), member 1/4 [K08745; EC 6.2.1.-]
  JUP (116829881): junction plakoglobin [K10056]
  ELOVL1 (116833118): elongation of very long chain fatty acids protein 1 [K10247; EC 2.3.1.199]
  116814745: very long chain fatty acid elongase 4-like [K10249; EC 2.3.1.199]
  ELOVL4 (116821636): elongation of very long chain fatty acids protein 4 [K10249; EC 2.3.1.199]
  DSP (116818023): desmoplakin isoform X1 [K10381]
  DST (116823664): dystonin [K10382]
  EVPL (116832238): envoplakin [K10383]
  PPL (116833278): periplakin [K10386]
  PKP1 (116831710): plakophilin 1 [K10387]
  PLEC (116838515): plectin [K10388]
  PPP2R3C (116814879): serine/threonine-protein phosphatase 2A regulatory subunit B'' subunit gamma isoform X1 [K11583]
  PPP2R3A (116815356): serine/threonine-protein phosphatase 2A regulatory subunit B'' [K11583]
  PPP2R3B (116830159): serine/threonine-protein phosphatase 2A regulatory subunit B'' subunit beta [K11583]
  PPP2R5C (116822683): serine/threonine-protein phosphatase 2A regulatory subunit B' [K11584]
  PPP2R5C (116823071): serine/threonine-protein phosphatase 2A 56 kDa regulatory subunit gamma isoform [K11584]
  PPP2R5D (116824867): serine/threonine-protein phosphatase 2A 56 kDa regulatory subunit delta isoform [K11584]
  PPP2R5E (116830010): serine/threonine-protein phosphatase 2A 56 kDa regulatory subunit epsilon isoform isoform X1 [K11584]
  PPP2R5B (116835144): serine/threonine-protein phosphatase 2A 56 kDa regulatory subunit beta isoform [K11584]
  PPP2R5A (116839291): serine/threonine-protein phosphatase 2A 56 kDa regulatory subunit alpha isoform [K11584]
  PKP2 (116825690): plakophilin-2 [K12642]
  ABHD5 (116827011): 1-acylglycerol-3-phosphate O-acyltransferase ABHD5 [K13699; EC 2.3.1.51]
  COL7A1 (116837159): collagen type VII alpha [K16628]
  116839152: omega-hydroxyceramide transacylase-like [K16813; EC 2.3.1.296]
  116839161: omega-hydroxyceramide transacylase-like [K16813; EC 2.3.1.296]
  GBA2 (116816742): non-lysosomal glucosylceramidase isoform X1 [K17108; EC 3.2.1.45]
  S100A10 (116817644): protein S100-A10 [K17274]
  CYP4F22 (116828865): ultra-long-chain fatty acid omega-hydroxylase isoform X1 [K17731; EC 1.14.14.177]
  116839650: arachidonate 12-lipoxygenase, 12R-type-like [K18684; EC 4.2.1.152, 5.4.4.7]
  116839651: LOW QUALITY PROTEIN: hydroperoxide isomerase ALOXE3-like [K18684; EC 4.2.1.152, 5.4.4.7]
  116832707: protein S100-A12-like [K21128]
  EPHX3 (116822698): LOW QUALITY PROTEIN: epoxide hydrolase 3 [K22368; EC 3.3.2.10]
  S100A1 (116832715): protein S100-A1 [K23758]
  116832748: protein S100-A5 [K23762]
  S100A6 (116832708): protein S100-A6 [K23764]
  116831778: protein S100-A11/13 [K23765]
  S100A13 (116832714): protein S100-A11/13 [K23765]
  116829210: protein S100-A16 [K23768]
  116829211: protein S100-A16 [K23768]
  S100A16 (116832712): protein S100-A16 [K23768]
  CERS3 (116816623): ceramide synthase 3 isoform X1 [K24622; EC 2.3.1.297, 2.3.1.298]
  KAZN (116824363): kazrin [K28344]
  PKP3 (116820557): plakophilin 3 [K28841]
